One subsystem of AGORA2 Prevotella bivia DSM 20514, a genome-scale metabolic model of Prevotella bivia DSM 20514, version 2.01: 97 reactions and 15 genes.
Reactions are grouped by the subsystem they have in other AGORA2 strains.

reaction | equation | compartment | EC | gene rule | PMID
1-tetradecanoyl-sn-glycerol 3-phosphate O-acyltransferase (n-C12:0) | 1-acyl-sn-glycerol 3-phosphate(2-) + Dodecanoyl-ACP (n-C12:0ACP) → acyl carrier protein + 1,2-didodecanoyl-sn-glycerol 3-phosphate | cytoplasm | 2.3.1.51 | g.27853.CDS.1917 | -
2-methylbutanoyl-CoA[acyl-carrier-protein] transferase | 2-methylbutanoyl-CoA(4-) + acyl carrier protein ⇌ 2-methylbutanoyl-ACP,2-methylbutyryl-ACP + CoA | cytoplasm | 2.3.1.180 | g.27853.CDS.398 | -
14-methyl-hexa-decanoyl-ACP[acyl-carrier-protein] transferase | 14-methyl-hexa-decanoyl-ACP + CoA ⇌ acyl carrier protein + fa12coa,Anteiso-C17:0 CoA Anteisoheptadecanoyl-CoA | cytoplasm | 2.3.1.180 | g.27853.CDS.398 | -
12-methyl-tetra-decanoyl-ACP[acyl-carrier-protein] transferase | 12-methyl-tetra-decanoyl-ACP + CoA ⇌ acyl carrier protein + fa4coa,Anteiso-C15:0 CoA Anteisopentadecanoyl-CoA | cytoplasm | 2.3.1.180 | g.27853.CDS.398 | -
2-methylpropionyl-CoA[acyl-carrier-protein] transferase | acyl carrier protein + isobutyryl-CoA(4-) ⇌ 2-methylpropionyl-ACP,isobutyryl-ACP + CoA | cytoplasm | 2.3.1.180 | g.27853.CDS.398 | -
14-methyl-pentadecanoyl-ACP[acyl-carrier-protein] transferase | 14-methyl-pentadecanoyl-ACP + CoA ⇌ acyl carrier protein + fa6coa,Iso-C16:0 CoA Isohexadecanoyl-CoA | cytoplasm | 2.3.1.180 | g.27853.CDS.398 | -
15-methyl-hexa-decanoyl-ACP[acyl-carrier-protein] transferase | 15-methyl-hexa-decanoyl-ACP + CoA ⇌ acyl carrier protein + fa11coa, Iso-C17:0 CoA Isoheptadecanoyl-CoA | cytoplasm | 2.3.1.180 | g.27853.CDS.398 | -
13-methyl-tetra-decanoyl-ACP[acyl-carrier-protein] transferase | 13-methyl-tetra-decanoyl-ACP + CoA ⇌ acyl carrier protein + fa3coa,Iso-C15:0 CoA Isopentadecanoyl-CoA | cytoplasm | 2.3.1.180 | g.27853.CDS.398 | -
12-methyl-tridecanoyl-ACP[acyl-carrier-protein] transferase | 12-methyl-tridecanoyl-ACP + CoA ⇌ acyl carrier protein + fa1coa,Iso-C14:0 CoA Isotetradecanoyl-CoA | cytoplasm | 2.3.1.180 | g.27853.CDS.398 | -
3-methylbutanoyl-CoA[acyl-carrier-protein] transferase | acyl carrier protein + Isovaleryl-CoA ⇌ 3-methylbutanoyl-ACP,isovaleryl-ACP + CoA | cytoplasm | 2.3.1.180 | g.27853.CDS.398 | -
hexadecanoyl-ACP[acyl-carrier-protein] transferase | CoA + Palmitoyl-ACP (n-C16:0ACP) ⇌ acyl carrier protein + Palmitoyl-CoA (n-C16:0CoA) | cytoplasm | 2.3.1.180 | g.27853.CDS.398 | -
stearyl-ACP[acyl-carrier-protein] transferase | CoA + Octadecanoyl-ACP (n-C18:0ACP) ⇌ acyl carrier protein + Stearoyl-CoA (n-C18:0CoA) | cytoplasm | 2.3.1.180 | g.27853.CDS.398 | -
tetradecanoyl-ACP[acyl-carrier-protein] transferase | CoA + Myristoyl-ACP (n-C14:0ACP) ⇌ acyl carrier protein + Tetradecanoyl-CoA (n-C14:0CoA) | cytoplasm | 2.3.1.180 | g.27853.CDS.398 | -
myristoyl-1-acylglycerol-3-phosphate O-acyltransferase | 1-tetradecanoyl-sn-glycerol 3-phosphate + Tetradecanoyl-CoA (n-C14:0CoA) → CoA + 1,2-ditetradecanoyl-sn-glycerol 3-phosphate | cytoplasm | 2.3.1.51 | g.27853.CDS.1917 | -
CDP-diacylglycerol synthetase (n-C14:0) | CTP + H+ + 1,2-ditetradecanoyl-sn-glycerol 3-phosphate → CDP-1,2-ditetradecanoylglycerol + Diphosphate | cytoplasm | 2.7.7.41 | g.27853.CDS.1203 | -
Phosphatidylserine syntase (n-C14:0) | CDP-1,2-ditetradecanoylglycerol + L-serine → CMP + H+ + phosphatidylserine (ditetradecanoyl, n-C14:0) | cytoplasm | 2.7.8.8 | g.27853.CDS.12 | -
Phosphatidylserine decarboxylase (n-C14:0) | H+ + phosphatidylserine (ditetradecanoyl, n-C14:0) → CO2 + phosphatidylethanolamine (ditetradecanoyl, n-C14:0) | cytoplasm | 4.1.1.65 | g.27853.CDS.877 | -
stearoyl-1-acylglycerol-3-phosphate O-acyltransferase | 1-octadecanoyl-sn-glycerol 3-phosphate + Stearoyl-CoA (n-C18:0CoA) → CoA + 1,2-dioctadecanoyl-sn-glycerol 3-phosphate | cytoplasm | 2.3.1.51 | g.27853.CDS.1917 | -
CDP-diacylglycerol synthetase (n-C18:0) | CTP + H+ + 1,2-dioctadecanoyl-sn-glycerol 3-phosphate → CDP-1,2-dioctadecanoylglycerol + Diphosphate | cytoplasm | 2.7.7.41 | g.27853.CDS.1203 | -
Phosphatidylglycerol synthase (n-C18:0) | CDP-1,2-dioctadecanoylglycerol + Glycerol 3-phosphate → CMP + H+ + Phosphatidylglycerophosphate (dioctadecanoyl, n-C18:0) | cytoplasm | 2.7.8.5 | - | -
phosphatidylglycerol phosphate phosphatase (n-C18:0) | H2O + Phosphatidylglycerophosphate (dioctadecanoyl, n-C18:0) → Phosphatidylglycerol (dioctadecanoyl, n-C18:0) + phosphate | cytoplasm | 3.1.3.27 | - | -
stearoyl-cardiolipin synthase | 2 Phosphatidylglycerol (dioctadecanoyl, n-C18:0) ⇌ cardiolipin (tetraoctadecanoyl, n-C18:0) + Glycerol | cytoplasm | 2.7.8.- | g.27853.CDS.1117 or g.27853.CDS.2057 | -
myristoyl-cardiolipin synthase | 2 Phosphatidylglycerol (ditetradecanoyl, n-C14:0) ⇌ cardiolipin (tetratetradecanoyl, n-C14:0) + Glycerol | cytoplasm | 2.7.8.- | g.27853.CDS.1117 or g.27853.CDS.2057 | -
palmitoyl-cardiolipin synthase | 2 Phosphatidylglycerol (dihexadecanoyl, n-C16:0) ⇌ cardiolipin (tetrahexadecanoyl, n-C16:0) + Glycerol | cytoplasm | 2.7.8.- | g.27853.CDS.2057 or g.27853.CDS.1117 | -
anteisopentadecanoyl-cardiolipin synthase | 2 Phosphatidylglycerol (12-methyl-tetradecanoyl, anteiso-C15) ⇌ cardiolipin (12-methyl-tetradecanoyl, anteiso-C15) + Glycerol | cytoplasm | 2.7.8.- | g.27853.CDS.2057 or g.27853.CDS.1117 | -
anteisoheptadecanoyl-cardiolipin synthase | 2 Phosphatidylglycerol (14-methyl-hexadecanoyl, anteiso-C17) ⇌ cardiolipin (14-methyl-hexadecanoyl, anteiso-C17) + Glycerol | cytoplasm | 2.7.8.- | g.27853.CDS.1117 or g.27853.CDS.2057 | -
isotetradecanoyl-cardiolipin synthase | 2 Phosphatidylglycerol (12-methyltridecanoyl, iso-C14) ⇌ cardiolipin (12-methyl-tridecanoyl, iso-C14) + Glycerol | cytoplasm | 2.7.8.- | g.27853.CDS.2057 or g.27853.CDS.1117 | -
isopentadecanoyl-cardiolipin synthase | 2 Phosphatidylglycerol (13-methyltetradecanoyl, iso-C15) ⇌ cardiolipin (13-methyl-tetradecanoyl, iso-C15) + Glycerol | cytoplasm | 2.7.8.- | g.27853.CDS.1117 or g.27853.CDS.2057 | -
isohexadecanoyl-cardiolipin synthase | 2 Phosphatidylglycerol (14-methylpentadecanoyl, iso-C16) ⇌ cardiolipin (14-methyl-pentadecanoyl, iso-C16) + Glycerol | cytoplasm | 2.7.8.- | g.27853.CDS.1117 or g.27853.CDS.2057 | -
isoheptadecanoyl-cardiolipin synthase | 2 Phosphatidylglycerol (15-methyl-hexadecanoyl, iso-C17) ⇌ cardiolipin (15-methyl-hexadecanoyl, iso-C17) + Glycerol | cytoplasm | 2.7.8.- | g.27853.CDS.1117 or g.27853.CDS.2057 | -
Glycerol Kinase | ATP + Glycerol → ADP + Glycerol 3-phosphate + H+ | cytoplasm | 2.7.1.30 | g.27853.CDS.1121 | -
glycerol-3-phosphate acyltransferase (C18:0) | Glycerol 3-phosphate + Octadecanoyl-ACP (n-C18:0ACP) → 1-octadecanoyl-sn-glycerol 3-phosphate + acyl carrier protein | cytoplasm | 2.3.1.15 | - | -
1-octadecanoyl-sn-glycerol 3-phosphate O-acyltransferase (n-C18:0) | 1-octadecanoyl-sn-glycerol 3-phosphate + Octadecanoyl-ACP (n-C18:0ACP) → acyl carrier protein + 1,2-dioctadecanoyl-sn-glycerol 3-phosphate | cytoplasm | 2.3.1.51 | g.27853.CDS.1917 | -
anteisoheptadecanoyl-glycerol-3-phosphate O-acyltransferase | fa12coa,Anteiso-C17:0 CoA Anteisoheptadecanoyl-CoA + Glycerol 3-phosphate → 1-anteisoheptadecanoyl-sn-glycerol 3-phosphate (14-methyl-hexadecanoyl, anteiso-C17) + CoA | cytoplasm | 2.3.1.15 | - | -
anteisoheptadecanoyl-1-acylglycerol-3-phosphate O-acyltransferase | 1-anteisoheptadecanoyl-sn-glycerol 3-phosphate (14-methyl-hexadecanoyl, anteiso-C17) + fa12coa,Anteiso-C17:0 CoA Anteisoheptadecanoyl-CoA → CoA + 1,2-dianteisoheptadecanoyl-sn-glycerol 3-phosphate (14-methyl-hexadecanoyl, anteiso-C17) | cytoplasm | 2.3.1.51 | g.27853.CDS.1917 | -
anteisoheptadecanoyl-phosphatidate cytidylyltransferase | CTP + H+ + 1,2-dianteisoheptadecanoyl-sn-glycerol 3-phosphate (14-methyl-hexadecanoyl, anteiso-C17) → CDP-1,2-dianteisoheptadecanoylglycerol (14-methyl-hexadecanoyl, anteiso-C17) + Diphosphate | cytoplasm | 2.7.7.41 | g.27853.CDS.1203 | -
anteisoheptadecanoyl-CDPdiacylglycerolsn-glycerol-3-phosphate 3-phosphatidyltransferase | CDP-1,2-dianteisoheptadecanoylglycerol (14-methyl-hexadecanoyl, anteiso-C17) + Glycerol 3-phosphate → CMP + H+ + Phosphatidylglycerophosphate (14-methyl-hexadecanoyl, anteiso-C17) | cytoplasm | 2.7.8.5 | - | -
anteisoheptadecanoyl-Phosphatidylglycerophosphate phosphohydrolase | H2O + Phosphatidylglycerophosphate (14-methyl-hexadecanoyl, anteiso-C17) → Phosphatidylglycerol (14-methyl-hexadecanoyl, anteiso-C17) + phosphate | cytoplasm | 3.1.3.27 | - | -
anteisoheptadecanoyl-CDPdiacylglycerol-serine O-phosphatidyltransferase | CDP-1,2-dianteisoheptadecanoylglycerol (14-methyl-hexadecanoyl, anteiso-C17) + L-serine → CMP + H+ + Phosphatidylserine (14-methyl-hexadecanoyl, anteiso-C17) | cytoplasm | 2.7.8.8 | g.27853.CDS.12 | -
anteisoheptadecanoyl-phosphatidylserine decarboxylase | H+ + Phosphatidylserine (14-methyl-hexadecanoyl, anteiso-C17) → CO2 + Phosphatidylethanolamine (14-methyl-hexadecanoyl, anteiso-C17) | cytoplasm | 4.1.1.65 | g.27853.CDS.877 | -
isoheptadecanoyl-glycerol-3-phosphate O-acyltransferase | Glycerol 3-phosphate + fa11coa, Iso-C17:0 CoA Isoheptadecanoyl-CoA → 1-isoheptadecanoyl-sn-glycerol 3-phosphate (15-methyl-hexadecanoyl, iso-C17) + CoA | cytoplasm | 2.3.1.15 | - | -
isoheptadecanoyl-1-acylglycerol-3-phosphate O-acyltransferase | 1-isoheptadecanoyl-sn-glycerol 3-phosphate (15-methyl-hexadecanoyl, iso-C17) + fa11coa, Iso-C17:0 CoA Isoheptadecanoyl-CoA → CoA + 1,2-diisoheptadecanoyl-sn-glycerol 3-phosphate (15-methyl-hexadecanoyl, iso-C17) | cytoplasm | 2.3.1.51 | g.27853.CDS.1917 | -
isoheptadecanoyl-phosphatidate cytidylyltransferase | CTP + H+ + 1,2-diisoheptadecanoyl-sn-glycerol 3-phosphate (15-methyl-hexadecanoyl, iso-C17) → CDP-1,2-diisoheptadecanoylglycerol (15-methyl-hexadecanoyl, iso-C17) + Diphosphate | cytoplasm | 2.7.7.41 | g.27853.CDS.1203 | -
isoheptadecanoyl-CDPdiacylglycerolsn-glycerol-3-phosphate 3-phosphatidyltransferase | CDP-1,2-diisoheptadecanoylglycerol (15-methyl-hexadecanoyl, iso-C17) + Glycerol 3-phosphate → CMP + H+ + Phosphatidylglycerophosphate (15-methyl-hexadecanoyl, iso-C17) | cytoplasm | 2.7.8.5 | - | -
isoheptadecanoyl-Phosphatidylglycerophosphate phosphohydrolase | H2O + Phosphatidylglycerophosphate (15-methyl-hexadecanoyl, iso-C17) → Phosphatidylglycerol (15-methyl-hexadecanoyl, iso-C17) + phosphate | cytoplasm | 3.1.3.27 | - | -
isoheptadecanoyl-CDPdiacylglycerol-serine O-phosphatidyltransferase | CDP-1,2-diisoheptadecanoylglycerol (15-methyl-hexadecanoyl, iso-C17) + L-serine → CMP + H+ + Phosphatidylserine (15-methyl-hexadecanoyl, iso-C17) | cytoplasm | 2.7.8.8 | g.27853.CDS.12 | -
isoheptadecanoyl-phosphatidylserine decarboxylase | H+ + Phosphatidylserine (15-methyl-hexadecanoyl, iso-C17) → CO2 + Phosphatidylethanolamine (15-methyl-hexadecanoyl, iso-C17) | cytoplasm | 4.1.1.65 | g.27853.CDS.877 | -
Glycerol-3-Phosphate Dehydrogenase (NAD) | Glycerol 3-phosphate + NAD+ ⇌ Dihydroxyacetone phosphate + H+ + NADH | cytoplasm | 1.1.1.94 | g.27853.CDS.1192 or g.27853.CDS.1192 | -
Alkaline Phosphatase | Dihydroxyacetone phosphate + H2O → glycerone + phosphate | cytoplasm | 3.1.3.1 | g.27853.CDS.1654 or g.27853.CDS.1915 | -
glycerol-3-phosphate dehydrogenase (NADP) | Glycerol 3-phosphate + NADP+ → Dihydroxyacetone phosphate + H+ + NADPH | cytoplasm | 1.1.1.94 | g.27853.CDS.1192 or g.27853.CDS.1192 | -
glycerol-3-phosphate dehydrogenase (ubiquinone-8) | Glycerol 3-phosphate + Ubiquinone-8 → Dihydroxyacetone phosphate + Ubiquinol-8 | cytoplasm | 1.1.99.5 | g.27853.CDS.332 and g.27853.CDS.749 | -
glycerol-3-phosphate dehydrogenase (menaquinone-8) | Glycerol 3-phosphate + Menaquinone 8 → Dihydroxyacetone phosphate + Menaquinol 8 | cytoplasm | 1.1.99.5 | g.27853.CDS.749 and g.27853.CDS.332 | -
glycerol-3-phosphate dehydrogenase (demethylmenaquinone-8) | 2-Demethylmenaquinone 8 + Glycerol 3-phosphate → 2-Demethylmenaquinol 8 + Dihydroxyacetone phosphate | cytoplasm | 1.1.99.5 | g.27853.CDS.332 and g.27853.CDS.749 | -
glycerol 3 phosphate dehydrogenase FAD irreversible | FAD + Glycerol 3-phosphate → Dihydroxyacetone phosphate + FADH2 | cytoplasm | - | g.27853.CDS.749 or g.27853.CDS.332 | -
Phosphatidylserine syntase (n-C18:0) | CDP-1,2-dioctadecanoylglycerol + L-serine → CMP + H+ + phosphatidylserine (dioctadecanoyl, n-C18:0) | cytoplasm | 2.7.8.8 | g.27853.CDS.12 | -
Phosphatidylserine decarboxylase (n-C18:0) | H+ + phosphatidylserine (dioctadecanoyl, n-C18:0) → CO2 + phosphatidylethanolamine (dioctadecanoyl, n-C18:0) | cytoplasm | 4.1.1.65 | g.27853.CDS.877 | -
palmitoyl-1-acylglycerol-3-phosphate O-acyltransferase | 1-hexadecanoyl-sn-glycerol 3-phosphate + Palmitoyl-CoA (n-C16:0CoA) → CoA + 1,2-dihexadecanoyl-sn-glycerol 3-phosphate | cytoplasm | 2.3.1.51 | g.27853.CDS.1917 | -
CDP-diacylglycerol synthetase (n-C16:0) | CTP + H+ + 1,2-dihexadecanoyl-sn-glycerol 3-phosphate → CDP-1,2-dihexadecanoylglycerol + Diphosphate | cytoplasm | 2.7.7.41 | g.27853.CDS.1203 | -
Phosphatidylserine syntase (n-C16:0) | CDP-1,2-dihexadecanoylglycerol + L-serine → CMP + H+ + phosphatidylserine (dihexadecanoyl, n-C16:0) | cytoplasm | 2.7.8.8 | g.27853.CDS.12 | -
Phosphatidylserine decarboxylase (n-C16:0) | H+ + phosphatidylserine (dihexadecanoyl, n-C16:0) → CO2 + phosphatidylethanolamine (dihexadecanoyl, n-C16:0) | cytoplasm | 4.1.1.65 | g.27853.CDS.877 | -
isotetradecanoyl-1-acylglycerol-3-phosphate O-acyltransferase | 1-isotetradecanoyl-sn-glycerol 3-phosphate (12-methyl-tridecanoyl, iso-C14) + fa1coa,Iso-C14:0 CoA Isotetradecanoyl-CoA → CoA + H+ + 1,2-diisotetradecanoyl-sn-glycerol 3-phosphate (12-methyl-tridecanoyl, iso-C14) | cytoplasm | 2.3.1.51 | g.27853.CDS.1917 | -
isotetradecanoyl-phosphatidate cytidylyltransferase | CTP + H+ + 1,2-diisotetradecanoyl-sn-glycerol 3-phosphate (12-methyl-tridecanoyl, iso-C14) → CDP-1,2-diisotetradecanoylglycerol (12-methyl-tridecanoyl, iso-C14) + Diphosphate | cytoplasm | 2.7.7.41 | g.27853.CDS.1203 | -
isotetradecanoyl-CDPdiacylglycerol-serine O-phosphatidyltransferase | CDP-1,2-diisotetradecanoylglycerol (12-methyl-tridecanoyl, iso-C14) + L-serine → CMP + H+ + Phosphatidylserine (12-methyl-tridecanoyl, iso-C14) | cytoplasm | 2.7.8.8 | g.27853.CDS.12 | -
isotetradecanoyl-phosphatidylserine decarboxylase | H+ + Phosphatidylserine (12-methyl-tridecanoyl, iso-C14) → CO2 + Phosphatidylethanolamine (12-methyl-tridecanoyl, iso-C14) | cytoplasm | 4.1.1.65 | g.27853.CDS.877 | -
isopentadecanoyl-1-acylglycerol-3-phosphate O-acyltransferase | 1-isopentadecanoyl-sn-glycerol 3-phosphate (13-methyl-tetradecanoyl, iso-C15) + fa3coa,Iso-C15:0 CoA Isopentadecanoyl-CoA → CoA + H+ + 1,2-diisopentadecanoyl-sn-glycerol 3-phosphate (13-methyl-tetradecanoyl, iso-C15) | cytoplasm | 2.3.1.51 | g.27853.CDS.1917 | -
isopentadecanoyl-phosphatidate cytidylyltransferase | CTP + H+ + 1,2-diisopentadecanoyl-sn-glycerol 3-phosphate (13-methyl-tetradecanoyl, iso-C15) → CDP-1,2-diisopentadecanoylglycerol (13-methyl-tetradecanoyl, iso-C15) + Diphosphate | cytoplasm | 2.7.7.41 | g.27853.CDS.1203 | -
isopentadecanoyl-CDPdiacylglycerol-serine O-phosphatidyltransferase | CDP-1,2-diisopentadecanoylglycerol (13-methyl-tetradecanoyl, iso-C15) + L-serine → CMP + H+ + Phosphatidylserine (13-methyl-tetradecanoyl, iso-C15) | cytoplasm | 2.7.8.8 | g.27853.CDS.12 | -
isopentadecanoyl-phosphatidylserine decarboxylase | H+ + Phosphatidylserine (13-methyl-tetradecanoyl, iso-C15) → CO2 + Phosphatidylethanolamine (13-methyl-tetradecanoyl, iso-C15) | cytoplasm | 4.1.1.65 | g.27853.CDS.877 | -
isohexadecanoyl-1-acylglycerol-3-phosphate O-acyltransferase | 1-isohexadecanoyl-sn-glycerol 3-phosphate (14-methyl-pentadecanoyl, iso-C16) + fa6coa,Iso-C16:0 CoA Isohexadecanoyl-CoA → CoA + H+ + 1,2-diisohexadecanoyl-sn-glycerol 3-phosphate (14-methyl-pentadecanoyl, iso-C16) | cytoplasm | 2.3.1.51 | g.27853.CDS.1917 | -
isohexadecanoyl-phosphatidate cytidylyltransferase | CTP + H+ + 1,2-diisohexadecanoyl-sn-glycerol 3-phosphate (14-methyl-pentadecanoyl, iso-C16) → CDP-1,2-diisohexadecanoylglycerol (14-methyl-pentadecanoyl, iso-C16) + Diphosphate | cytoplasm | 2.7.7.41 | g.27853.CDS.1203 | -
isohexadecanoyl-CDPdiacylglycerol-serine O-phosphatidyltransferase | CDP-1,2-diisohexadecanoylglycerol (14-methyl-pentadecanoyl, iso-C16) + L-serine → CMP + H+ + Phosphatidylserine (14-methyl-pentadecanoyl, iso-C16) | cytoplasm | 2.7.8.8 | g.27853.CDS.12 | -
isohexadecanoyl-phosphatidylserine decarboxylase | H+ + Phosphatidylserine (14-methyl-pentadecanoyl, iso-C16) → CO2 + Phosphatidylethanolamine (14-methyl-pentadecanoyl, iso-C16) | cytoplasm | 4.1.1.65 | g.27853.CDS.877 | -
anteisopentadecanoyl-1-acylglycerol-3-phosphate O-acyltransferase | 1-anteisopentadecanoyl-sn-glycerol 3-phosphate (12-methyl-tetradecanoyl, anteiso-C15) + fa4coa,Anteiso-C15:0 CoA Anteisopentadecanoyl-CoA → CoA + H+ + 1,2-dianteisopentadecanoyl-sn-glycerol 3-phosphate (12-methyl-tetradecanoyl, anteiso-C15) | cytoplasm | 2.3.1.51 | g.27853.CDS.1917 | -
anteisopentadecanoyl-phosphatidate cytidylyltransferase | CTP + H+ + 1,2-dianteisopentadecanoyl-sn-glycerol 3-phosphate (12-methyl-tetradecanoyl, anteiso-C15) → CDP-1,2-dianteisopentadecanoylglycerol (12-methyl-tetradecanoyl, anteiso-C15) + Diphosphate | cytoplasm | 2.7.7.41 | g.27853.CDS.1203 | -
anteisopentadecanoyl-CDPdiacylglycerol-serine O-phosphatidyltransferase | CDP-1,2-dianteisopentadecanoylglycerol (12-methyl-tetradecanoyl, anteiso-C15) + L-serine → CMP + H+ + Phosphatidylserine (12-methyl-tetradecanoyl, anteiso-C15) | cytoplasm | 2.7.8.8 | g.27853.CDS.12 | -
anteisopentadecanoyl-phosphatidylserine decarboxylase | H+ + Phosphatidylserine (12-methyl-tetradecanoyl, anteiso-C15) → CO2 + Phosphatidylethanolamine (12-methyl-tetradecanoyl, anteiso-C15) | cytoplasm | 4.1.1.65 | g.27853.CDS.877 | -
CDP-diacylglycerol synthetase (n-C12:0) | CTP + H+ + 1,2-didodecanoyl-sn-glycerol 3-phosphate → CDP-1,2-didodecanoylglycerol + Diphosphate | cytoplasm | 2.7.7.41 | g.27853.CDS.1203 | -
Phosphatidylserine syntase (n-C12:0) | CDP-1,2-didodecanoylglycerol + L-serine → CMP + H+ + phosphatidylserine (didodecanoyl, n-C12:0) | cytoplasm | 2.7.8.8 | g.27853.CDS.12 | -
Phosphatidylserine decarboxylase (n-C12:0) | H+ + phosphatidylserine (didodecanoyl, n-C12:0) → CO2 + phosphatidylethanolamine (didodecanoyl, n-C12:0) | cytoplasm | 4.1.1.65 | g.27853.CDS.877 | -
1-tetradecanoyl-sn-glycerol 3-phosphate O-acyltransferase (n-C14:0) | 1-tetradecanoyl-sn-glycerol 3-phosphate + Myristoyl-ACP (n-C14:0ACP) → acyl carrier protein + 1,2-ditetradecanoyl-sn-glycerol 3-phosphate | cytoplasm | 2.3.1.51 | g.27853.CDS.1917 | -
1-tetradec-7-enoyl-sn-glycerol 3-phosphate O-acyltransferase (n-C14:1) | 1-tetradec-7-enoyl-sn-glycerol 3-phosphate + cis-tetradec-7-enoyl-[acyl-carrier protein] (n-C14:1) → acyl carrier protein + 1,2-ditetradec-7-enoyl-sn-glycerol 3-phosphate | cytoplasm | 2.3.1.51 | g.27853.CDS.1917 | -
CDP-diacylglycerol synthetase (n-C14:1) | CTP + H+ + 1,2-ditetradec-7-enoyl-sn-glycerol 3-phosphate → CDP-1,2-ditetradec-7-enoylglycerol + Diphosphate | cytoplasm | 2.7.7.41 | g.27853.CDS.1203 | -
Phosphatidylserine syntase (n-C14:1) | CDP-1,2-ditetradec-7-enoylglycerol + L-serine → CMP + H+ + phosphatidylserine (ditetradec-7-enoyl, n-C14:1) | cytoplasm | 2.7.8.8 | g.27853.CDS.12 | -
Phosphatidylserine decarboxylase (n-C14:1) | H+ + phosphatidylserine (ditetradec-7-enoyl, n-C14:1) → CO2 + phosphatidylethanolamine (ditetradec-7-enoyl, n-C14:1) | cytoplasm | 4.1.1.65 | g.27853.CDS.877 | -
1-hexadecanoyl-sn-glycerol 3-phosphate O-acyltransferase (n-C16:0) | 1-hexadecanoyl-sn-glycerol 3-phosphate + Palmitoyl-ACP (n-C16:0ACP) → acyl carrier protein + 1,2-dihexadecanoyl-sn-glycerol 3-phosphate | cytoplasm | 2.3.1.51 | g.27853.CDS.1917 | -
1-hexadec-7-enoyl-sn-glycerol 3-phosphate O-acyltransferase (n-C16:1) | 1-hexadec-9-enoyl-sn-glycerol 3-phosphate + cis-hexadec-9-enoyl-[acyl-carrier protein] (n-C16:1) → acyl carrier protein + 1,2-dihexadec-9-enoyl-sn-glycerol 3-phosphate | cytoplasm | 2.3.1.51 | g.27853.CDS.1917 | -
CDP-diacylglycerol synthetase (n-C16:1) | CTP + H+ + 1,2-dihexadec-9-enoyl-sn-glycerol 3-phosphate → CDP-1,2-dihexadec-9-enoylglycerol + Diphosphate | cytoplasm | 2.7.7.41 | g.27853.CDS.1203 | -
Phosphatidylserine syntase (n-C16:1) | CDP-1,2-dihexadec-9-enoylglycerol + L-serine → CMP + H+ + phosphatidylserine (dihexadec-9-enoyl, n-C16:1) | cytoplasm | 2.7.8.8 | g.27853.CDS.12 | -
Phosphatidylserine decarboxylase (n-C16:1) | H+ + phosphatidylserine (dihexadec-9-enoyl, n-C16:1) → CO2 + phosphatidylethanolamine (dihexadec-9enoyl, n-C16:1) | cytoplasm | 4.1.1.65 | g.27853.CDS.877 | -
1-octadec-7-enoyl-sn-glycerol 3-phosphate O-acyltransferase (n-C18:1) | 1-octadec-11-enoyl-sn-glycerol 3-phosphate + cis-octadec-11-enoyl-[acyl-carrier protein] (n-C18:1) → acyl carrier protein + 1,2-dioctadec-11-enoyl-sn-glycerol 3-phosphate | cytoplasm | 2.3.1.51 | g.27853.CDS.1917 | -
CDP-diacylglycerol synthetase (n-C18:1) | CTP + H+ + 1,2-dioctadec-11-enoyl-sn-glycerol 3-phosphate → CDP-1,2-dioctadec-11-enoylglycerol + Diphosphate | cytoplasm | 2.7.7.41 | g.27853.CDS.1203 | -
Phosphatidylserine syntase (n-C18:1) | CDP-1,2-dioctadec-11-enoylglycerol + L-serine → CMP + H+ + phosphatidylserine (dioctadec-11-enoyl, n-C18:1) | cytoplasm | 2.7.8.8 | g.27853.CDS.12 | -
Phosphatidylserine decarboxylase (n-C18:1) | H+ + phosphatidylserine (dioctadec-11-enoyl, n-C18:1) → CO2 + phosphatidylethanolamine (dioctadec-11-enoyl, n-C18:1) | cytoplasm | 4.1.1.65 | g.27853.CDS.877 | -
Glycerophosphodiester Phosphodiesterase (Glycerophosphocholine) | sn-Glycero-3-phosphocholine + H2O → Choline + Glycerol 3-phosphate + H+ | cytoplasm | 3.1.4.2, 3.1.4.46 | g.27853.CDS.835 | -
Glycerophosphodiester phosphodiesterase (Glycerophosphoethanolamine) | sn-Glycero-3-phosphoethanolamine + H2O → Ethanolamine + Glycerol 3-phosphate + H+ | cytoplasm | 3.1.4.46 | g.27853.CDS.835 | -
Glycerophosphodiester phosphodiesterase (Glycerophosphoglycerol) | Glycerophosphoglycerol + H2O → Glycerol 3-phosphate + Glycerol + H+ | cytoplasm | 3.1.4.46 | g.27853.CDS.835 | -
Phosphoethanolamine Cytidyltransferase | CTP + O-phosphonatoethanaminium(1-) + H+ → CDP-ethanolamine(1-) + Diphosphate | cytoplasm | 2.7.7.14 | g.27853.CDS.1635 | -

Genes: g.27853.CDS.398, g.27853.CDS.1917, g.27853.CDS.1654, g.27853.CDS.1915, g.27853.CDS.1117, g.27853.CDS.2057, g.27853.CDS.1203, g.27853.CDS.1192, g.27853.CDS.332, g.27853.CDS.749, g.27853.CDS.1121, g.27853.CDS.835, g.27853.CDS.1635, g.27853.CDS.877, g.27853.CDS.12

Subsystem: Glycerophospholipid metabolism